Organism: Spirodela polyrhiza
Source: MapMan bin assignment (MapMan store resource 545)

Genes assigned to this bin (1):
- spipo21g0007200

MapMan bin: Cell division > cell cycle organisation > sister chromatid separation > cohesin regulator complex > component SMC3/TTN7
Identifier: 13.2.5.1.2
Parent bin: Cell division > cell cycle organisation > sister chromatid separation > cohesin regulator complex
